Cysteine and methionine metabolism - Candidatus Methanospirare jalkutatii
KEGG pathway mjk00270
Organism: Candidatus Methanospirare jalkutatii (Prokaryotes > Archaea > Methanobacteriota > Methanospirare)
The steps and any description are KEGG's general ones. This genome's genes are matched to them by orthology.
Only part of this genome's gene assignments is listed here.
Class: Metabolism > Amino acid metabolism

Reactions
S-Adenosyl-L-methionine => S-Adenosylmethioninamine. S-Adenosyl-L-methionine + H+ <=> S-Adenosylmethioninamine + CO2 (R00178, EC 4.1.1.50). Catalysed by S-adenosylmethionine decarboxylase: speD (N2V74_06555).
S-Adenosylmethioninamine => 5'-Methylthioadenosine. S-Adenosylmethioninamine + Putrescine <=> 5'-Methylthioadenosine + Spermidine (R01920, EC 2.5.1.16). Catalysed by spermidine synthase: speE (N2V74_06550).
S-Methyl-5-thio-D-ribose 1-phosphate <=> S-Methyl-5-thio-D-ribulose 1-phosphate (R04420, EC 5.3.1.23). Catalysed by methylthioribose-1-phosphate isomerase: mtnA (N2V74_00420), mtnA (N2V74_05435).
S-Adenosyl-L-homocysteine => L-Homocysteine. S-Adenosyl-L-homocysteine + H2O <=> Adenosine + L-Homocysteine (R00192, EC 3.13.2.1). Catalysed by adenosylhomocysteinase: ahcY (N2V74_02035), ahcY (N2V74_03825).
3-Phosphonooxypyruvate <=> 3-Phospho-D-glycerate. 3-Phospho-D-glycerate + NAD+ <=> 3-Phosphonooxypyruvate + NADH + H+ (R01513, EC 1.1.1.95). Catalysed by D-3-phosphoglycerate dehydrogenase / 2-oxoglutarate reductase: serA (N2V74_07485).
